A KEGG organism pathway
Organism: Symphalangus syndactylus (siamang) (Eukaryotes > Animals > Mammals > Primates)
Projected from a reference pathway through KEGG orthologs, so not all of it need apply to this organism.

[Interactions and regulation (reference wiring, genes placed by orthology)]
* LAMA1/LAMA2 binds DAG1.
* DAG1 binds DAG1.
* ITGB1 group (ITGB1, ITGB3, ITGB4, ITGB5, ITGB6, ITGB7, ITGB8) binds ACTG1/ACTB.
* SSPN binds the complex of SGCD + SGCG/SGCZ + SGCB + SGCA/SGCE.
* DTNA binds the complex of SNTA1/SNTB1/SNTB2 + NOS1.
* CAV3 binds NOS1.
* TNNC1 binds TNNI3 and TNNT2.
* TNNT2 binds TNNI3 and TPM1 group (TPM1, TPM2, TPM3, TPM4, 129485711 [TPM2], 129484921 [TPM3]).
* TNNI3 binds 129482595 [ACTC1].
* 129482595 [ACTC1] binds TPM1 group and 129489339 [MYH6_7]/129489340 [MYH6_7].
* 129489339 [MYH6_7]/129489340 [MYH6_7] binds MYL3 and MYL2.
* MYBPC3 binds 129489339 [MYH6_7]/129489340 [MYH6_7].

[Genes]
* 129469664: peptidyl-dipeptidase A [K01283; EC 3.4.15.1]
* ACE (129470104): peptidyl-dipeptidase A [K01283; EC 3.4.15.1]
* TNF (129473430): tumor necrosis factor superfamily, member 2 [K03156]
* 129483539: voltage-dependent calcium channel L type alpha-1C [K04850]
* CACNA1D (129479899): voltage-dependent calcium channel L type alpha-1D [K04851]
* CACNA1F (129475606): voltage-dependent calcium channel L type alpha-1F [K04853]
* CACNA1S (129458080): voltage-dependent calcium channel L type alpha-1S [K04857]
* CACNA2D1 (129484809): voltage-dependent calcium channel alpha-2/delta-1 [K04858]
* CACNA2D2 (129481044): voltage-dependent calcium channel alpha-2/delta-2 [K04859]
* CACNA2D3 (129479877): voltage-dependent calcium channel alpha-2/delta-3 [K04860]
* CACNA2D4 (129483543): voltage-dependent calcium channel alpha-2/delta-4 [K04861]
* CACNB1 (129470333): voltage-dependent calcium channel beta-1 [K04862]
* CACNB2 (129491972): voltage-dependent calcium channel beta-2 [K04863]
* CACNG1 (129462864): voltage-dependent calcium channel gamma-1 [K04866]
* CACNG2 (129468192): voltage-dependent calcium channel gamma-2 [K04867]
* CACNG3 (129492837): voltage-dependent calcium channel gamma-3 [K04868]
* CACNG4 (129462863): voltage-dependent calcium channel gamma-4 [K04869]
* CACNG5 (129462901): voltage-dependent calcium channel gamma-5 [K04870]
* CACNG6 (129460736): voltage-dependent calcium channel gamma-6 [K04871]
* CACNG7 (129460730): voltage-dependent calcium channel gamma-7 [K04872]
* CACNG8 (129460714): voltage-dependent calcium channel gamma-8 [K04873]
* RYR2 (129458002): ryanodine receptor 2 [K04962]
* IL6 (129479410): interleukin 6 [K05405]
* IGF1 (129459357): insulin-like growth factor 1 [K05459]
* LAMA1 (129460318): laminin, alpha 1/2 [K05637]
* LAMA2 (129473317): laminin, alpha 1/2 [K05637]
* ACTG1 (129461945): actin beta/gamma 1 [K05692]
* ACTB (129489537): actin beta/gamma 1 [K05692]
* ITGB1 (129480791): (RefSeq) integrin beta-1 isoform X2 [K05719]
* SLC8A2 (129459644): solute carrier family 8 (sodium/calcium exchanger) [K05849]
* SLC8A1 (129462847): solute carrier family 8 (sodium/calcium exchanger) [K05849]
* SLC8A3 (129487722): solute carrier family 8 (sodium/calcium exchanger) [K05849]
* ATP2A2 (129459542): P-type Ca2+ transporter type 2A [K05853; EC 7.2.2.10]
* ATP2A3 (129470263): P-type Ca2+ transporter type 2A [K05853; EC 7.2.2.10]
* ATP2A1 (129492877): P-type Ca2+ transporter type 2A [K05853; EC 7.2.2.10]
* TNNC1 (129480621): troponin C, slow skeletal and cardiac muscles [K05865]
* DAG1 (129481702): dystroglycan 1 [K06265]
* ITGA2B (129469534): integrin alpha 2B [K06476]
* ITGA1 (129467847): integrin alpha 1 [K06480]
* ITGA2 (129467461): integrin alpha 2 [K06481]
* ITGA3 (129469935): integrin alpha 3 [K06482]
* ITGA4 (129488127): integrin alpha 4 [K06483]
* ITGA5 (129465393): integrin alpha 5 [K06484]
* ITGA6 (129488053): integrin alpha 6 [K06485]
* ITGAV (129488146): (RefSeq) integrin alpha-V isoform X1 [K06487]
* ITGB3 (129470172): (RefSeq) integrin beta-3 [K06493]
* ITGB4 (129462159): integrin beta 4 [K06525]
* ITGA7 (129466709): integrin alpha 7 [K06583]
* ITGA8 (129491947): integrin alpha 8 [K06584]
* ITGA9 (129484706): integrin alpha 9 [K06585]
* ITGA10 (134734191): integrin alpha 10 [K06586]
* ITGA11 (129482338): integrin alpha 11 [K06587]
* ITGB5 (129471268): (RefSeq) integrin beta-5 isoform X1 [K06588]
* ITGB6 (129489442): integrin beta 6 [K06589]
* ITGB7 (129465390): integrin beta 7 [K06590]
* ITGB8 (129479418): integrin beta 8 [K06591]
* PRKAA2 (129458193): (RefSeq) 5'-AMP-activated protein kinase catalytic subunit alpha-2 isoform X1 [K07198; EC 2.7.11.31]
* PRKAA1 (129464340): (RefSeq) 5'-AMP-activated protein kinase catalytic subunit alpha-1 isoform X1 [K07198; EC 2.7.11.31]
* PRKAB1 (129461016): 5'-AMP-activated protein kinase, regulatory beta subunit [K07199]
* PRKAB2 (134734216): 5'-AMP-activated protein kinase, regulatory beta subunit [K07199]
* PRKAG2 (129485220): 5'-AMP-activated protein kinase, regulatory gamma subunit [K07200]
* PRKAG3 (129487255): 5'-AMP-activated protein kinase, regulatory gamma subunit [K07200]
* PRKAG1 (129491131): 5'-AMP-activated protein kinase, regulatory gamma subunit [K07200]
* DES (129488474): desmin [K07610]
* TPM3 (129482613): tropomyosin 3 [K09290]
* 129484921: tropomyosin 3 [K09290]
* AGT (129458547): angiotensinogen [K09821]
* MYL2 (129460430): myosin regulatory light chain 2 [K10351]
* TPM1 (129482425): tropomyosin 1 [K10373]
* 129485711: tropomyosin 2 [K10374]
* TPM2 (129490189): tropomyosin 2 [K10374]
* TPM4 (129460802): tropomyosin 4 [K10375]
* TNNI3 (129460354): troponin I, cardiac muscle [K12044]
* TNNT2 (129458545): troponin T, cardiac muscle [K12045]
* 129482595: actin, alpha cardiac muscle [K12314]
* SGCD (129486110): delta-sarcoglycan [K12563]
* SGCG (129463473): gamma-sarcoglycan [K12564]
* SGCA (129469926): alpha-sarcoglycan [K12565]
* SGCB (129491040): beta-sarcoglycan [K12566]
* TTN (129488113): (RefSeq) titin [K12567; EC 2.7.11.1]
* MYBPC3 (129483877): myosin-binding protein C, cardiac-type [K12568]
* EMD (129476177): emerin [K12569]
* LMNA (134734393): lamin A/C [K12641]
* MYL3 (129483002): myosin light chain 3 [K12749]
* CAV3 (129471407): (RefSeq) caveolin-3 [K12959]
* NOS1 (129459367): nitric-oxide synthase, brain [K13240; EC 1.14.13.39]
* TGFB1 (129466443): transforming growth factor beta-1 [K13375]
* TGFB2 (129458165): transforming growth factor beta-2 [K13376]
* TGFB3 (129487631): transforming growth factor beta-3 [K13377]
* EDN1 (129473439): endothelin-1 [K16366]
* 129489339: myosin heavy chain 6/7 [K17751]
* 129489340: myosin heavy chain 6/7 [K17751]
* SSPN (129483236): sarcospan [K22194]
* SNTA1 (129474378): alpha-syntrophin [K24063]
* SNTB1 (129486759): beta-syntrophin [K24064]
* SNTB2 (129492932): beta-syntrophin [K24064]
* DTNA (129458605): dystrobrevin alpha [K26998]
* SGCE (129479486): epsilon-sarcoglycan [K27061]
* SGCZ (129486899): zeta-sarcoglycan [K27062]

The pathway described above: Hypertrophic cardiomyopathy - Symphalangus syndactylus (siamang)
KEGG pathway ssyn05410
Class: Human Diseases > Cardiovascular disease
